Organism: Pan troglodytes

Receptors in cell-cell communication lists:
- DSC1: listed by ConnectomeDB2025; inferred from the human pair; PMID 27298358
- DSC2: listed by ConnectomeDB2025; inferred from the human pair; PMID 27298358
- DSC3: listed by ConnectomeDB2025; inferred from the human pair; PMID 27298358
- [this ligand]: listed by ConnectomeDB2025; inferred from the human pair; PMID 21098030

Ligand: DSG2